UDP-N-acetyl-alpha-D-glucosamine biosynthesis in Candidatus Enterococcus testudinis

Class: Nucleotide-sugar biosynthesis. Proteins placed by automatic annotation (unreviewed entries).

Sub-pathway: UDP-N-acetyl-alpha-D-glucosamine from N-acetyl-alpha-D-glucosamine 1-phosphate
Step 1 of 1: UDP-N-acetylglucosamine diphosphorylase (EC 2.7.7.23); glucosamine-1-phosphate N-acetyltransferase (EC 2.3.1.157). Genes: glmU (A5886_003076, A0A242AAA9)
  N-acetyl-alpha-D-glucosamine 1-phosphate + UTP + H(+) = UDP-N-acetyl-alpha-D-glucosamine + diphosphate [RHEA:13509]
  alpha-D-glucosamine 1-phosphate + acetyl-CoA = N-acetyl-alpha-D-glucosamine 1-phosphate + CoA + H(+) [RHEA:13725]
